A KEGG organism pathway
Organism: Pseudomonas versuta (Prokaryotes > Bacteria > other Gammaproteobacteria > Pseudomonas)
Genes are placed on KEGG's reference pathway by orthology. The organism may not use every step.

## Reactions
* 3-Hydroxyanthranilate => Cinnavalininate. 2 3-Hydroxyanthranilate + 4 Oxygen <=> Cinnavalininate + 2 Superoxide + 2 Hydrogen peroxide + 2 H+ (R02670, EC 1.11.1.6). Catalysed by catalase: AOC04_00280, AOC04_07105, katE (AOC04_20890), AOC04_22795.
* Indole-3-acetaldehyde => Indole-3-acetate. Indole-3-acetaldehyde + NAD+ + H2O <=> Indole-3-acetate + NADH + H+ (R02678, EC 1.2.1.3). Catalysed by aldehyde dehydrogenase (NAD+): AOC04_08350.
* (Indol-3-yl)acetamide => Indole-3-acetate. (Indol-3-yl)acetamide + H2O <=> Indole-3-acetate + Ammonia (R03096, EC 3.5.1.4). Catalysed by amidase: AOC04_07855, AOC04_10795, AOC04_11325.
* 2-Oxoadipate => Glutaryl-CoA. 2-Oxoadipate + CoA + NAD+ <=> Glutaryl-CoA + CO2 + NADH + H+ (R01933, EC 1.2.1.-). Catalysed by dihydrolipoyl dehydrogenase: AOC04_04470, AOC04_11820, AOC04_22970; 2-oxoglutarate dehydrogenase E2 component (dihydrolipoamide succinyltransferase): AOC04_04465.
* Glutaryl-CoA => Crotonoyl-CoA. Glutaryl-CoA + Electron-transferring flavoprotein <=> Crotonoyl-CoA + Reduced electron-transferring flavoprotein + CO2 (R02488, EC 1.3.8.6). Catalysed by glutaryl-CoA dehydrogenase: AOC04_19780.
* Crotonoyl-CoA => (S)-3-Hydroxybutanoyl-CoA. (S)-3-Hydroxybutanoyl-CoA <=> Crotonoyl-CoA + H2O (R03026, EC 4.2.1.17). Catalysed by enoyl-CoA hydratase: AOC04_06520, AOC04_07900; 3-hydroxyacyl-CoA dehydrogenase / enoyl-CoA hydratase / 3-hydroxybutyryl-CoA epimerase / enoyl-CoA isomerase: fadB (AOC04_03745).
* (S)-3-Hydroxybutanoyl-CoA => Acetoacetyl-CoA. (S)-3-Hydroxybutanoyl-CoA + NAD+ <=> Acetoacetyl-CoA + NADH + H+ (R01975, EC 1.1.1.35). Catalysed by 3-hydroxyacyl-CoA dehydrogenase / enoyl-CoA hydratase / 3-hydroxybutyryl-CoA epimerase / enoyl-CoA isomerase: fadB.
* Acetoacetyl-CoA => Acetyl-CoA. 2 Acetyl-CoA <=> CoA + Acetoacetyl-CoA (R00238, EC 2.3.1.9). Catalysed by acetyl-CoA C-acetyltransferase: AOC04_06510, AOC04_10100, AOC04_16730, AOC04_17480.
* 5-Hydroxyindoleacetaldehyde => 5-Hydroxyindoleacetate. 5-Hydroxyindoleacetaldehyde + NAD+ + H2O <=> 5-Hydroxyindoleacetate + H+ + NADH (R04903, EC 1.2.1.3). Catalysed by aldehyde dehydrogenase (NAD+): AOC04_08350.

This pathway is Tryptophan metabolism - Pseudomonas versuta.
KEGG pathway ppsy00380
Class: Metabolism > Amino acid metabolism
